Teichoic acid biosynthesis - Escherichia sp. E4742
KEGG pathway esz00552
Organism: Escherichia sp. E4742 (Prokaryotes > Bacteria > Enterobacteria > Escherichia)
Derived from the reference map by orthology, which does not show that the pathway is active here.
Class: Metabolism > Glycan biosynthesis and metabolism

[Reactions]
* di-trans,poly-cis-Undecaprenyl diphosphate => di-trans,poly-cis-Undecaprenyl phosphate. di-trans,poly-cis-Undecaprenyl diphosphate + H2O <=> di-trans,poly-cis-Undecaprenyl phosphate + Orthophosphate (R05627, EC 3.6.1.27). Catalysed by undecaprenyl-diphosphatase: FEM44_06360; undecaprenyl-diphosphatase: ybjG (FEM44_18735).
* UDP-N-acetyl-D-glucosamine + di-trans,poly-cis-Undecaprenyl phosphate => N-Acetyl-alpha-D-glucosaminyl-diphospho-ditrans,octacis-undecaprenol. UDP-N-acetyl-D-glucosamine + di-trans,poly-cis-Undecaprenyl phosphate <=> N-Acetyl-alpha-D-glucosaminyl-diphospho-ditrans,octacis-undecaprenol + UMP (R12859, EC 2.7.8.33). Catalysed by UDP-GlcNAc:undecaprenyl-phosphate/decaprenyl-phosphate GlcNAc-1-phosphate transferase: wecA (FEM44_09755).
